Acetylcholine binding and downstream events

Organism: Gallus gallus
Source: Reactome R-GGA-181431; GO: chemical synaptic transmission (GO:0007268)

Inferred computationally, by protein orthology, from the curated human pathway; names of forms and residue numbers follow that pathway's proteins.

PMID: 19126755, 11532443, 19481063, 18691557

Part of: Neurotransmitter receptors and postsynaptic signal transmission
Contains the pathways:
- Postsynaptic nicotinic acetylcholine receptors
- Presynaptic nicotinic acetylcholine receptors

Members (sub-pathways included) (13): CHRNA1, CHRNA2, CHRNA3, CHRNA4, CHRNA5, CHRNA6, CHRNA7, CHRNA9, CHRNB2, CHRNB3, CHRNB4, CHRND, CHRNG